L-valine degradation in Struthidea cinerea

Class: Amino-acid degradation. Proteins placed by automatic annotation (unreviewed entries).

Member: 3-hydroxyisobutyryl-CoA hydrolase (EC 3.1.2.4). Genes: Hibch (STRCIN_R11387, A0A7K8FN64)
  3-hydroxy-2-methylpropanoyl-CoA + H2O = 3-hydroxy-2-methylpropanoate + CoA + H(+) [RHEA:20888]
